Organism: Digitaria exilis
Source: MapMan bin assignment (PLAZA 5.0)

Protease (6):
Dexi9A01G0036090 Dexi2B01G0035260 Dexi5A01G0015510 Dexi2A01G0036630 Dexi5B01G0015670 Dexi9B01G0034790

Protease (2):
Dexi9A01G0013920, Dexi9B01G0014710

Protease (2):
Dexi8A01G0008800, Dexi8B01G0007700

Peptidase (4):
Dexi1A01G0031110, Dexi1B01G0030110, Dexi9A01G0020880, Dexi9B01G0020410

MapMan bin: Protein homeostasis > ubiquitin-proteasome system > ubiquitin-fold protein deconjugation > SUMO deconjugation
Identifier: 19.2.3.2
Parent bin: Protein homeostasis > ubiquitin-proteasome system > ubiquitin-fold protein deconjugation
Child terms with annotated genes: Protein homeostasis > ubiquitin-proteasome system > ubiquitin-fold protein deconjugation > SUMO deconjugation > protease (ELS) (6); Protein homeostasis > ubiquitin-proteasome system > ubiquitin-fold protein deconjugation > SUMO deconjugation > protease (SPF) (2); Protein homeostasis > ubiquitin-proteasome system > ubiquitin-fold protein deconjugation > SUMO deconjugation > protease (FUG) (2); Protein homeostasis > ubiquitin-proteasome system > ubiquitin-fold protein deconjugation > SUMO deconjugation > peptidase (DeSI) (4)
